# Predicted complex MORN4-MYO3A-NYAP2
Organism: Homo sapiens
Complex Portal accession: CPX-12595

Components:
MORN4 (MORN repeat-containing protein 4, UniProt Q8NDC4)
MYO3A (Myosin-IIIa, UniProt Q8NEV4)
NYAP2 (Neuronal tyrosine-phosphorylated phosphoinositide-3-kinase adapter 2, UniProt Q9P242)

hu.MAP: huMAP3_14173.1
Evidence: machine learning method evidence used in automatic assertion (ECO:0008004)